# Thiamine metabolism - Telopea speciosissima (New South Wales waratah)
KEGG pathway tss00730
Organism: Telopea speciosissima (New South Wales waratah) (Eukaryotes > Plants > Eudicots > Protea family)
The steps and any description are KEGG's general ones. This genome's genes are matched to them by orthology.
Class: Metabolism > Metabolism of cofactors and vitamins

Thiamine salvage pathway, HMP/HET => TMP (module M00899, complete in this genome):
1) 5-(2-Hydroxyethyl)-4-methylthiazole => 4-Methyl-5-(2-phosphooxyethyl)thiazole. ATP + 5-(2-Hydroxyethyl)-4-methylthiazole <=> ADP + 4-Methyl-5-(2-phosphooxyethyl)thiazole (R04448, EC 2.7.1.50). Catalysed by hydroxyethylthiazole kinase: 122667030.
2) New starting compound: 4-Amino-5-hydroxymethyl-2-methylpyrimidine => 4-Amino-2-methyl-5-(phosphooxymethyl)pyrimidine. ATP + 4-Amino-5-hydroxymethyl-2-methylpyrimidine <=> ADP + 4-Amino-2-methyl-5-(phosphooxymethyl)pyrimidine (R03471, EC 2.7.1.49). Catalysed by hydroxymethylpyrimidine kinase / phosphomethylpyrimidine kinase / thiamine-phosphate diphosphorylase: 122661541.
3) 4-Amino-2-methyl-5-(phosphooxymethyl)pyrimidine => 4-Amino-5-hydroxymethyl-2-methylpyrimidine diphosphate. ATP + 4-Amino-2-methyl-5-(phosphooxymethyl)pyrimidine <=> ADP + 4-Amino-5-hydroxymethyl-2-methylpyrimidine diphosphate (R04509, EC 2.7.4.7). Catalysed by hydroxymethylpyrimidine kinase / phosphomethylpyrimidine kinase / thiamine-phosphate diphosphorylase: 122661541.
4) 4-Amino-5-hydroxymethyl-2-methylpyrimidine diphosphate + 4-Methyl-5-(2-phosphooxyethyl)thiazole => Thiamin monophosphate. 4-Amino-5-hydroxymethyl-2-methylpyrimidine diphosphate + 4-Methyl-5-(2-phosphooxyethyl)thiazole <=> Diphosphate + Thiamin monophosphate (R03223, EC 2.5.1.3). Catalysed by hydroxymethylpyrimidine kinase / phosphomethylpyrimidine kinase / thiamine-phosphate diphosphorylase: 122661541.

Thiamine biosynthesis, plants, AIR (+ NAD+) => TMP/thiamine/TPP (module M00897, partly present):
1) Glycine + NAD+ => ADP-5-ethyl-4-methylthiazole-2-carboxylate. NAD+ + Glycine + [Protein]-L-cysteine <=> ADP-5-ethyl-4-methylthiazole-2-carboxylate + Nicotinamide + [Protein]-dehydroalanine + 3 H2O (R10685, EC 2.4.2.60). Catalysed by cysteine-dependent adenosine diphosphate thiazole synthase: 122640918.
2) ADP-5-ethyl-4-methylthiazole-2-carboxylate => 2-(2-Carboxy-4-methylthiazol-5-yl)ethyl phosphate. Reaction R10711. No gene is listed for this step.
3) New starting compound: Aminoimidazole ribotide => 4-Amino-2-methyl-5-(phosphooxymethyl)pyrimidine. Reaction R03472. No gene is listed for this step.
4) 4-Amino-2-methyl-5-(phosphooxymethyl)pyrimidine => 4-Amino-5-hydroxymethyl-2-methylpyrimidine diphosphate. Reaction R04509 (122661541), as in step 3 of module M00899.
5) 4-Amino-5-hydroxymethyl-2-methylpyrimidine diphosphate + 2-(2-Carboxy-4-methylthiazol-5-yl)ethyl phosphate => Thiamin monophosphate. 4-Amino-5-hydroxymethyl-2-methylpyrimidine diphosphate + 2-(2-Carboxy-4-methylthiazol-5-yl)ethyl phosphate <=> Thiamin monophosphate + Diphosphate + CO2 (R10712, EC 2.5.1.3). Catalysed by hydroxymethylpyrimidine kinase / phosphomethylpyrimidine kinase / thiamine-phosphate diphosphorylase: 122661541.
6) Thiamin monophosphate => Thiamine. Thiamin monophosphate + H2O <=> Thiamine + Orthophosphate (R02135, EC 3.1.3.100). Catalysed by ribosome biogenesis GTPase / thiamine phosphate phosphatase: 122639644; thiamine phosphate phosphatase / amino-HMP aminohydrolase: 122653912, 122667872.
7) Thiamine => Thiamin diphosphate. ATP + Thiamine <=> AMP + Thiamin diphosphate (R00619, EC 2.7.6.2). Catalysed by thiamine pyrophosphokinase: 122658940, 122666706.

Further reactions:
Thiamin diphosphate => Thiamin monophosphate. Thiamin diphosphate + H2O <=> Thiamin monophosphate + Orthophosphate (R00615, EC 3.6.1.15, 3.6.1.-). Catalysed by nucleoside-triphosphatase: 122660776; ribosome biogenesis GTPase / thiamine phosphate phosphatase: 122639644.
Thiamin diphosphate => Thiamin triphosphate. Thiamin diphosphate + ADP <=> Thiamin triphosphate + AMP (R11319, EC 2.7.4.3). Catalysed by adenylate kinase: 122652464, 122654082, 122656097, 122656737, 122657221, 122667573, 122670723, 122670950.
N-Formyl-4-amino-5-aminomethyl-2-methylpyrimidine => 4-Amino-5-aminomethyl-2-methylpyrimidine. N-Formyl-4-amino-5-aminomethyl-2-methylpyrimidine + H2O <=> 4-Amino-5-aminomethyl-2-methylpyrimidine + Formate (R11313, EC 3.5.1.-). Catalysed by formylaminopyrimidine deformylase / aminopyrimidine aminohydrolase: 122669288.
4-Amino-5-aminomethyl-2-methylpyrimidine => 4-Amino-5-hydroxymethyl-2-methylpyrimidine. 4-Amino-5-aminomethyl-2-methylpyrimidine + H2O <=> 4-Amino-5-hydroxymethyl-2-methylpyrimidine + Ammonia (R09993, EC 3.5.99.-). Catalysed by formylaminopyrimidine deformylase / aminopyrimidine aminohydrolase: 122669288; thiamine phosphate phosphatase / amino-HMP aminohydrolase: 122653912, 122667872.
D-Glyceraldehyde 3-phosphate + Pyruvate => 1-Deoxy-D-xylulose 5-phosphate. Pyruvate + D-Glyceraldehyde 3-phosphate <=> 1-Deoxy-D-xylulose 5-phosphate + CO2 (R05636, EC 2.2.1.7). Catalysed by 1-deoxy-D-xylulose-5-phosphate synthase: 122651844, 122657364, 122657365, 122657738, 122658183, 122658317, 122658318, 122660419, 122669113.
[Enzyme]-cysteine + L-Cysteine => [Enzyme]-S-sulfanylcysteine. [Enzyme]-cysteine + L-Cysteine <=> [Enzyme]-S-sulfanylcysteine + L-Alanine (R07460, EC 2.8.1.7). Catalysed by cysteine desulfurase: 122641903, 122662004.

Modules complete in this genome:
Thiamine salvage pathway, HMP/HET => TMP (M00899)
